# Cornified envelope formation - Bos indicus (zebu cattle)
KEGG pathway biu04382
Organism: Bos indicus (zebu cattle) (Eukaryotes > Animals > Mammals > Artiodactyla)
Derived from the reference map by orthology, which does not show that the pathway is active here.
Class: Organismal Systems > Development and regeneration

[Interactions and regulation (reference wiring, genes placed by orthology)]
* Ultra-long-chain omega-hydroxy fatty acid binds the complex of KRT78 group (KRT78, KRT2, KRT72, KRT82, KRT8, KRT4, KRT79, KRT74, KRT71, KRT5, KRT6A, KRT84, KRT7, KRT80, 109558349 [KRT2], 109558682 [KRT2], 109558685 [KRT2], 109558686 [KRT2], 109558687 [KRT2], 109558688 [KRT2], 109558689 [KRT2], 109558690 [KRT2], 109559065 [KRT2], 109559066 [KRT2], 109559067 [KRT2], 109559068 [KRT2]) + DSG1 group (DSG1, DSG2, DSG3, DSG4).

[Genes]
* SPTLC1 (109563274): serine palmitoyltransferase 1 isoform X1 [K00654; EC 2.3.1.50]
* SPTLC2 (109564421): serine palmitoyltransferase 2 [K00654; EC 2.3.1.50]
* SPTLC3 (109567923): serine palmitoyltransferase 3 [K00654; EC 2.3.1.50]
* UGCG (109563343): ceramide glucosyltransferase [K00720; EC 2.4.1.80]
* GBA1 (109553697): glucosylceramidase [K01201; EC 3.2.1.45]
* FURIN (109575483): furin [K01349; EC 3.4.21.75]
* CAPN1 (109554508): calpain-1 catalytic subunit [K01367; EC 3.4.22.52]
* BLMH (109574087): bleomycin hydrolase [K01372; EC 3.4.22.40]
* PADI2 (109574546): protein-arginine deiminase type-2 [K01481; EC 3.5.3.15]
* PADI6 (109576223): protein-arginine deiminase type-6 [K01481; EC 3.5.3.15]
* PADI1 (109576230): protein-arginine deiminase type-1 [K01481; EC 3.5.3.15]
* PADI3 (109577232): protein-arginine deiminase type-3 [K01481; EC 3.5.3.15]
* HAL (109559405): histidine ammonia-lyase [K01745; EC 4.3.1.3]
* 109554937: serine/threonine-protein phosphatase 2A 65 kDa regulatory subunit A alpha isoform-like [K03456]
* PPP2R1B (109569423): serine/threonine-protein phosphatase 2A 65 kDa regulatory subunit A beta isoform isoform X1 [K03456]
* PPP2R1A (109572651): serine/threonine-protein phosphatase 2A 65 kDa regulatory subunit A alpha isoform [K03456]
* PPP2R2C (109560078): protein phosphatase 2, regulatory subunit B, gamma [K04354]
* PPP2R2B (109562172): serine/threonine-protein phosphatase 2A 55 kDa regulatory subunit B beta isoform isoform X1 [K04354]
* PPP2R2A (109563149): serine/threonine-protein phosphatase 2A 55 kDa regulatory subunit B alpha isoform isoform X1 [K04354]
* PPP2R2D (109579044): LOW QUALITY PROTEIN: serine/threonine-protein phosphatase 2A 55 kDa regulatory subunit B delta isoform [K04354]
* PPP2CB (109553505): serine/threonine-protein phosphatase 2A catalytic subunit beta isoform [K04382; EC 3.1.3.16]
* PPP2CA (109562017): serine/threonine-protein phosphatase 2A catalytic subunit alpha isoform [K04382; EC 3.1.3.16]
* KDSR (109577781): 3-ketodihydrosphingosine reductase [K04708; EC 1.1.1.102]
* TGM1 (109564768): LOW QUALITY PROTEIN: protein-glutamine gamma-glutamyltransferase K [K05619; EC 2.3.2.13]
* TGM3 (109567220): protein-glutamine gamma-glutamyltransferase E [K05620; EC 2.3.2.13]
* TGM5 (109575778): protein-glutamine gamma-glutamyltransferase 5 [K05622; EC 2.3.2.13]
* TJP1 (109575369): tight junction protein ZO-1 isoform X1 [K05701]
* 109553313: putative claudin-24 [K06087]
* 109553468: claudin-22-like isoform X1 [K06087]
* CLDN23 (109553577): claudin-23 [K06087]
* CLDN34 (109554960): claudin-34 [K06087]
* CLDN2 (109555504): claudin-2 [K06087]
* CLDN8 (109556261): claudin-8 [K06087]
* CLDN19 (109556426): claudin-19 [K06087]
* CLDN16 (109556733): LOW QUALITY PROTEIN: claudin-16 [K06087]
* CLDN1 (109556744): claudin-1 [K06087]
* CLDN12 (109558187): claudin-12 [K06087]
* CLDN11 (109558215): claudin-11 [K06087]
* CLDN14 (109561521): claudin-14 [K06087]
* CLDN17 (109563836): claudin-17 [K06087]
* CLDN20 (109564073): claudin-20 [K06087]
* CLDN18 (109564632): claudin-18 [K06087]
* CLDN10 (109566916): claudin-10 isoform X1 [K06087]
* CLDN25 (109569480): putative claudin-25 [K06087]
* CLDN5 (109571458): claudin-5 [K06087]
* CLDN7 (109573768): claudin-7 [K06087]
* CLDN9 (109578262): claudin-9 [K06087]
* CLDN6 (109578644): claudin-6 [K06087]
* CLDN15 (109578682): claudin-15 isoform X1 [K06087]
* CLDN4 (109578827): claudin-4 [K06087]
* CLDN3 (109578849): claudin-3 [K06087]
* OCLN (109574987): occludin [K06088]
* COL4A6 (109555197): collagen alpha-6(IV) chain [K06237]
* COL4A5 (109555345): collagen alpha-5(IV) chain isoform X1 [K06237]
* COL4A1 (109566959): collagen alpha-1(IV) chain [K06237]
* COL4A2 (109567101): collagen alpha-2(IV) chain [K06237]
* COL4A3 (109571374): collagen alpha-3(IV) chain [K06237]
* COL4A4 (109575895): collagen alpha-4(IV) chain [K06237]
* LAMA5 (109567659): laminin subunit alpha-5 [K06240]
* 109577653: laminin, alpha 3/5 [K06240]
* LAMA3 (109577655): laminin, alpha 3/5 [K06240]
* LAMB3 (109570638): laminin subunit beta-3 [K06244]
* LAMC2 (109570495): laminin subunit gamma-2 [K06246]
* ITGA6 (109566462): integrin alpha-6 isoform X1 [K06485]
* ITGB4 (109574049): integrin beta-4 isoform X1 [K06525]
* DSG1 (109577929): desmoglein-1 [K07596]
* DSG2 (109577937): desmoglein-2 [K07597]
* DSG3 (109577932): desmoglein-3 [K07598]
* DSG4 (109577930): desmoglein-4 isoform X1 [K07599]
* DSC1 (109578021): desmocollin-1 isoform X1 [K07600]
* KRT18 (109559055): keratin, type I cytoskeletal 18 [K07604]
* KRT39 (109573287): keratin, type I cytoskeletal 39 [K07604]
* 109573303: keratin, type I cuticular Ha8-like [K07604]
* KRT38 (109573304): LOW QUALITY PROTEIN: keratin, type I cuticular Ha8 [K07604]
* 109573405: keratin, type I microfibrillar 48 kDa, component 8C-1 [K07604]
* KRT27 (109573409): keratin, type I cytoskeletal 27 [K07604]
* KRT24 (109573411): keratin, type I cytoskeletal 24 [K07604]
* KRT13 (109573415): keratin, type I cytoskeletal 13 [K07604]
* 109573419: keratin, type I microfibrillar, 47.6 kDa [K07604]
* KRT23 (109573423): keratin, type I cytoskeletal 23 [K07604]
* KRT20 (109573431): keratin, type I cytoskeletal 20 [K07604]
* KRT28 (109573442): keratin, type I cytoskeletal 28 [K07604]
* KRT12 (109573449): keratin, type I cytoskeletal 12 [K07604]
* KRT40 (109573461): keratin, type I cytoskeletal 40 [K07604]
* KRT26 (109573482): keratin, type I cytoskeletal 26 [K07604]
* KRT14 (109574298): keratin, type I cytoskeletal 14 [K07604]
* 109574301: keratin, type I cytoskeletal 42 [K07604]
* 109574302: keratin, type I cytoskeletal 17 [K07604]
* KRT10 (109574395): keratin, type I cytoskeletal 10 [K07604]
* KRT19 (109574406): keratin, type I cytoskeletal 19 [K07604]
* KRT15 (109574408): keratin, type I cytoskeletal 15 [K07604]
* KRT25 (109574493): keratin, type I cytoskeletal 25 [K07604]
* KRT9 (109574506): keratin, type I cytoskeletal 9 [K07604]
* 109574523: keratin, type I microfibrillar 48 kDa, component 8C-1-like [K07604]
* 109574525: keratin, type I microfibrillar 48 kDa, component 8C-1-like isoform X1 [K07604]
* KRT32 (109574527): keratin, type I cuticular Ha2 [K07604]
* KRT35 (109574528): LOW QUALITY PROTEIN: keratin, type I cuticular Ha5 [K07604]
* KRT36 (109574529): keratin, type I cuticular Ha6 [K07604]
* 109558349: keratin, type II cuticular Hb1-like [K07605]
* KRT78 (109558680): keratin, type II cytoskeletal 78 [K07605]
* KRT2 (109558681): keratin, type II cytoskeletal 2 epidermal-like [K07605]
* 109558682: keratin, type II cytoskeletal 73 [K07605]
* KRT72 (109558683): keratin, type II cytoskeletal 72 isoform X1 [K07605]
* KRT82 (109558684): keratin, type II cuticular Hb2 [K07605]
* 109558685: keratin, type II microfibrillar, component 5 [K07605]
* 109558686: keratin, type II cuticular Hb5-like [K07605]
* 109558687: keratin, type II cuticular Hb3 [K07605]
* 109558688: keratin, type II cuticular Hb1-like [K07605]
* 109558689: keratin, type II cuticular Hb1 [K07605]
* 109558690: keratin, type II cuticular Hb1-like [K07605]
* KRT8 (109559057): keratin, type II cytoskeletal 8 [K07605]
* KRT4 (109559058): keratin, type II cytoskeletal 4 [K07605]
* KRT79 (109559059): keratin, type II cytoskeletal 79 [K07605]
* KRT74 (109559060): keratin, type II cytoskeletal 74 [K07605]
* KRT71 (109559062): keratin, type II cytoskeletal 71 [K07605]
* KRT5 (109559063): keratin, type II cytoskeletal 5 [K07605]
* KRT6A (109559064): keratin, type II cytoskeletal 6C [K07605]
* 109559065: keratin, type II cytoskeletal 6A-like [K07605]
* 109559066: keratin, type II cytoskeletal 6A-like [K07605]
* 109559067: keratin, type II cytoskeletal 5-like [K07605]
* 109559068: keratin, type II cytoskeletal 75 [K07605]
* KRT84 (109559069): keratin, type II cuticular Hb4 [K07605]
* KRT7 (109559071): keratin, type II cytoskeletal 7 [K07605]
* KRT80 (109559073): keratin, type II cytoskeletal 80 isoform X1 [K07605]
* ALOX12B (109573424): arachidonate 12-lipoxygenase (R-type) [K08021; EC 1.13.11.-]
* PRSS8 (109578529): prostasin isoform X1 [K08664; EC 3.4.21.-]
* ST14 (109554629): suppressor of tumorigenicity 14 protein isoform X1 [K08670; EC 3.4.21.109]
* PCSK6 (109575181): proprotein convertase subtilisin/kexin type 6 [K08672; EC 3.4.21.-]
* EPHX2 (109563159): bifunctional epoxide hydrolase 2 [K08726; EC 3.3.2.10, 3.1.3.76]
* SLC27A1 (109561433): long-chain fatty acid transport protein 1 isoform X1 [K08745; EC 6.2.1.-]
* SLC27A4 (109566506): long-chain fatty acid transport protein 4 [K08745; EC 6.2.1.-]
* 109566513: long-chain fatty acid transport protein 4-like [K08745; EC 6.2.1.-]
* JUP (109574086): junction plakoglobin [K10056]
* ELOVL1 (109556406): elongation of very long chain fatty acids protein 1 [K10247; EC 2.3.1.199]
* 109558607: LOW QUALITY PROTEIN: elongation of very long chain fatty acids protein 4-like [K10249; EC 2.3.1.199]
* ELOVL4 (109563726): elongation of very long chain fatty acids protein 4 [K10249; EC 2.3.1.199]
* DSP (109577228): desmoplakin isoform X1 [K10381]
* DST (109576538): dystonin-like [K10382]
* 109576655: plectin-like [K10382]
* EVPL (109574446): envoplakin [K10383]
* FLG2 (109557011): LOW QUALITY PROTEIN: filaggrin-2 [K10384]
* LORICRIN (109554718): loricrin [K10385]
* PPL (109578344): periplakin isoform X1 [K10386]
* PPP2R3A (109563246): serine/threonine-protein phosphatase 2A regulatory subunit B'' subunit alpha [K11583]
* PPP2R3C (109575432): serine/threonine-protein phosphatase 2A regulatory subunit B'' subunit gamma isoform X1 [K11583]
* PPP2R5B (109554577): serine/threonine-protein phosphatase 2A 56 kDa regulatory subunit beta isoform isoform X1 [K11584]
* PPP2R5E (109565236): serine/threonine-protein phosphatase 2A 56 kDa regulatory subunit epsilon isoform isoform X1 [K11584]
* PPP2R5A (109570478): serine/threonine-protein phosphatase 2A 56 kDa regulatory subunit alpha isoform [K11584]
* PPP2R5C (109575398): serine/threonine-protein phosphatase 2A 56 kDa regulatory subunit gamma isoform isoform X1 [K11584]
* 109575470: serine/threonine-protein phosphatase 2A 56 kDa regulatory subunit gamma isoform-like isoform X1 [K11584]
* PPP2R5D (109576873): serine/threonine-protein phosphatase 2A 56 kDa regulatory subunit delta isoform [K11584]
* PKP2 (109559541): plakophilin 2 [K12642]
* ABHD5 (109576263): 1-acylglycerol-3-phosphate O-acyltransferase ABHD5 isoform X1 [K13699; EC 2.3.1.51]
* COL7A1 (109576401): collagen type VII alpha [K16628]
* PNPLA1 (109577451): patatin-like phospholipase domain-containing protein 1 [K16813; EC 2.3.1.296]
* GBA2 (109563015): non-lysosomal glucosylceramidase [K17108; EC 3.2.1.45]
* S100A10 (109554801): protein S100-A10 [K17274]
* TCHH (109556746): trichohyalin [K18626]
* ALOXE3 (109573427): hydroperoxide isomerase ALOXE3 [K18684; EC 4.2.1.152, 5.4.4.7]
* 109554668: protein S100-A7 [K21126]
* 109556734: protein S100-A7-like [K21126]
* 109556991: protein S100-A7-like [K21126]
* S100A8 (109556992): protein S100-A8 [K21127]
* S100A9 (109554696): protein S100-A9 [K21128]
* EPHX3 (109561482): epoxide hydrolase 3 [K22368; EC 3.3.2.10]
* CDSN (109577063): corneodesmosin [K23457]
* 109556745: hornerin-like [K23757]
* 109554535: protein S100-A1 [K23758]
* S100A1 (109554598): protein S100-A1 [K23758]
* S100A2 (109554654): protein S100-A2 [K23759]
* S100A3 (109556989): protein S100-A3 [K23760]
* S100A4 (109554660): protein S100-A4 [K23761]
* S100A5 (109556990): protein S100-A5 [K23762]
* 109556731: uncharacterized protein LOC109556731 [K23764]
* S100A13 (109554609): protein S100-A13 [K23765]
* S100A11 (109554790): protein S100-A11 [K23765]
* 109554686: protein S100-A12 [K23766]
* S100A14 (109554624): protein S100-A14 [K23767]
* S100A16 (109554637): protein S100-A16 [K23768]
* TCHHL1 (109554758): trichohyalin-like protein 1 [K23769]
* SDR9C7 (109559343): short-chain dehydrogenase/reductase family 9C member 7 [K24425; EC 1.1.1.-]
* ASPRV1 (109565789): retroviral-like aspartic protease 1 [K24552; EC 3.4.23.-]
* CERS3 (109575125): ceramide synthase 3 [K24622; EC 2.3.1.297, 2.3.1.298]
* IVL (109557003): involucrin [K28330]
* KAZN (109570551): kazrin [K28344]
